MapMan bin: amino acid metabolism > synthesis > serine-glycine-cysteine group > glycine > serine glyoxylate aminotransferase;amino acid metabolism > synthesis > central amino acid metabolism > alanine
Species: Chlamydomonas reinhardtii
Database: MapMan bin assignment (MapMan 3, JGI v5.5)
Parent bin: amino acid metabolism > synthesis > serine-glycine-cysteine group > glycine > serine glyoxylate aminotransferase;amino acid metabolism > synthesis > central amino acid metabolism
Child terms with annotated genes: amino acid metabolism > synthesis > serine-glycine-cysteine group > glycine > serine glyoxylate aminotransferase;amino acid metabolism > synthesis > central amino acid metabolism > alanine > alanine-glyoxylate aminotransferase;PS (2)

amino acid metabolism > synthesis > serine-glycine-cysteine group > glycine > serine glyoxylate aminotransferase;amino acid metabolism > synthesis > central amino acid metabolism > alanine > alanine-glyoxylate aminotransferase;PS (2):
CHLRE_01g005150v5, CHLRE_06g294650v5
